Regulon: Lus10024313.g targets (part 4 of 4)
Species: Linum usitatissimum
Database: PlantRegMap
Method: promoter scan with the factor's binding motif, no further support

Genes with the motif in their promoter, continued:
Lus10033279.g, Lus10033281.g, Lus10033282.g, Lus10033283.g, Lus10033291.g, Lus10033292.g, Lus10033300.g, Lus10033301.g, Lus10033305.g, Lus10033309.g, Lus10033318.g, Lus10033322.g, Lus10033326.g, Lus10033342.g, Lus10033344.g, Lus10033354.g, Lus10033355.g, Lus10033358.g, Lus10033361.g, Lus10033365.g, Lus10033369.g, Lus10033380.g, Lus10033382.g, Lus10033389.g, Lus10033393.g,
Lus10033394.g, Lus10033398.g, Lus10033406.g, Lus10033407.g, Lus10033408.g, Lus10033410.g, Lus10033411.g, Lus10033421.g, Lus10033424.g, Lus10033433.g, Lus10033437.g, Lus10033441.g, Lus10033448.g, Lus10033456.g, Lus10033463.g, Lus10033467.g, Lus10033473.g, Lus10033494.g, Lus10033495.g, Lus10033502.g, Lus10033503.g, Lus10033514.g, Lus10033524.g, Lus10033527.g, Lus10033533.g,
Lus10033535.g, Lus10033546.g, Lus10033555.g, Lus10033560.g, Lus10033561.g, Lus10033569.g, Lus10033572.g, Lus10033580.g, Lus10033583.g, Lus10033588.g, Lus10033593.g, Lus10033599.g, Lus10033602.g, Lus10033607.g, Lus10033609.g, Lus10033624.g, Lus10033656.g, Lus10033662.g, Lus10033666.g, Lus10033680.g, Lus10033689.g, Lus10033708.g, Lus10033715.g, Lus10033717.g, Lus10033742.g,
Lus10033743.g, Lus10033746.g, Lus10033756.g, Lus10033758.g, Lus10033772.g, Lus10033773.g, Lus10033783.g, Lus10033788.g, Lus10033792.g, Lus10033798.g, Lus10033805.g, Lus10033814.g, Lus10033819.g, Lus10033820.g, Lus10033832.g, Lus10033836.g, Lus10033848.g, Lus10033850.g, Lus10033857.g, Lus10033860.g, Lus10033867.g, Lus10033874.g, Lus10033882.g, Lus10033894.g, Lus10033895.g,
Lus10033911.g, Lus10033912.g, Lus10033913.g, Lus10033914.g, Lus10033915.g, Lus10033919.g, Lus10033924.g, Lus10033926.g, Lus10033928.g, Lus10033936.g, Lus10033938.g, Lus10033939.g, Lus10033941.g, Lus10033943.g, Lus10033946.g, Lus10033951.g, Lus10033953.g, Lus10033957.g, Lus10033959.g, Lus10033960.g, Lus10033962.g, Lus10033974.g, Lus10033976.g, Lus10033986.g, Lus10033987.g,
Lus10033988.g, Lus10033997.g, Lus10033999.g, Lus10034000.g, Lus10034001.g, Lus10034002.g, Lus10034014.g, Lus10034016.g, Lus10034020.g, Lus10034023.g, Lus10034029.g, Lus10034044.g, Lus10034056.g, Lus10034060.g, Lus10034064.g, Lus10034072.g, Lus10034087.g, Lus10034101.g, Lus10034116.g, Lus10034119.g, Lus10034125.g, Lus10034135.g, Lus10034147.g, Lus10034152.g, Lus10034157.g,
Lus10034159.g, Lus10034163.g, Lus10034188.g, Lus10034194.g, Lus10034202.g, Lus10034221.g, Lus10034222.g, Lus10034223.g, Lus10034224.g, Lus10034225.g, Lus10034226.g, Lus10034236.g, Lus10034238.g, Lus10034242.g, Lus10034260.g, Lus10034261.g, Lus10034263.g, Lus10034265.g, Lus10034267.g, Lus10034268.g, Lus10034271.g, Lus10034272.g, Lus10034274.g, Lus10034275.g, Lus10034276.g,
Lus10034292.g, Lus10034295.g, Lus10034298.g, Lus10034310.g, Lus10034317.g, Lus10034319.g, Lus10034322.g, Lus10034328.g, Lus10034329.g, Lus10034331.g, Lus10034336.g, Lus10034342.g, Lus10034343.g, Lus10034346.g, Lus10034350.g, Lus10034356.g, Lus10034358.g, Lus10034370.g, Lus10034371.g, Lus10034374.g, Lus10034377.g, Lus10034384.g, Lus10034385.g, Lus10034388.g, Lus10034406.g,
Lus10034409.g, Lus10034413.g, Lus10034421.g, Lus10034432.g, Lus10034435.g, Lus10034443.g, Lus10034444.g, Lus10034449.g, Lus10034452.g, Lus10034453.g, Lus10034457.g, Lus10034503.g, Lus10034513.g, Lus10034522.g, Lus10034536.g, Lus10034538.g, Lus10034548.g, Lus10034552.g, Lus10034560.g, Lus10034569.g, Lus10034575.g, Lus10034581.g, Lus10034591.g, Lus10034595.g, Lus10034604.g,
Lus10034605.g, Lus10034609.g, Lus10034610.g, Lus10034611.g, Lus10034615.g, Lus10034624.g, Lus10034631.g, Lus10034632.g, Lus10034651.g, Lus10034652.g, Lus10034662.g, Lus10034663.g, Lus10034665.g, Lus10034667.g, Lus10034681.g, Lus10034705.g, Lus10034725.g, Lus10034736.g, Lus10034742.g, Lus10034744.g, Lus10034752.g, Lus10034762.g, Lus10034769.g, Lus10034775.g, Lus10034778.g,
Lus10034787.g, Lus10034789.g, Lus10034821.g, Lus10034830.g, Lus10034836.g, Lus10034848.g, Lus10034851.g, Lus10034857.g, Lus10034872.g, Lus10034873.g, Lus10034876.g, Lus10034880.g, Lus10034881.g, Lus10034886.g, Lus10034897.g, Lus10034900.g, Lus10034910.g, Lus10034918.g, Lus10034932.g, Lus10034944.g, Lus10034945.g, Lus10034947.g, Lus10034955.g, Lus10034960.g, Lus10034965.g,
Lus10034971.g, Lus10034972.g, Lus10034986.g, Lus10035000.g, Lus10035003.g, Lus10035004.g, Lus10035005.g, Lus10035006.g, Lus10035014.g, Lus10035016.g, Lus10035043.g, Lus10035050.g, Lus10035051.g, Lus10035052.g, Lus10035056.g, Lus10035060.g, Lus10035072.g, Lus10035073.g, Lus10035077.g, Lus10035082.g, Lus10035083.g, Lus10035084.g, Lus10035094.g, Lus10035096.g, Lus10035099.g,
Lus10035104.g, Lus10035115.g, Lus10035117.g, Lus10035118.g, Lus10035120.g, Lus10035126.g, Lus10035138.g, Lus10035142.g, Lus10035146.g, Lus10035147.g, Lus10035148.g, Lus10035166.g, Lus10035169.g, Lus10035172.g, Lus10035173.g, Lus10035174.g, Lus10035175.g, Lus10035176.g, Lus10035177.g, Lus10035183.g, Lus10035193.g, Lus10035195.g, Lus10035198.g, Lus10035199.g, Lus10035209.g,
Lus10035215.g, Lus10035231.g, Lus10035236.g, Lus10035237.g, Lus10035239.g, Lus10035243.g, Lus10035244.g, Lus10035247.g, Lus10035248.g, Lus10035251.g, Lus10035255.g, Lus10035256.g, Lus10035264.g, Lus10035286.g, Lus10035287.g, Lus10035297.g, Lus10035300.g, Lus10035311.g, Lus10035312.g, Lus10035316.g, Lus10035319.g, Lus10035329.g, Lus10035332.g, Lus10035333.g, Lus10035340.g,
Lus10035348.g, Lus10035361.g, Lus10035363.g, Lus10035373.g, Lus10035374.g, Lus10035377.g, Lus10035383.g, Lus10035386.g, Lus10035394.g, Lus10035395.g, Lus10035403.g, Lus10035407.g, Lus10035410.g, Lus10035417.g, Lus10035434.g, Lus10035440.g, Lus10035447.g, Lus10035453.g, Lus10035482.g, Lus10035484.g, Lus10035494.g, Lus10035495.g, Lus10035499.g, Lus10035518.g, Lus10035526.g,
Lus10035528.g, Lus10035546.g, Lus10035556.g, Lus10035563.g, Lus10035570.g, Lus10035571.g, Lus10035577.g, Lus10035579.g, Lus10035581.g, Lus10035582.g, Lus10035592.g, Lus10035595.g, Lus10035596.g, Lus10035597.g, Lus10035600.g, Lus10035611.g, Lus10035612.g, Lus10035614.g, Lus10035615.g, Lus10035616.g, Lus10035621.g, Lus10035633.g, Lus10035634.g, Lus10035640.g, Lus10035649.g,
Lus10035653.g, Lus10035681.g, Lus10035683.g, Lus10035687.g, Lus10035690.g, Lus10035714.g, Lus10035719.g, Lus10035734.g, Lus10035737.g, Lus10035749.g, Lus10035750.g, Lus10035751.g, Lus10035753.g, Lus10035764.g, Lus10035766.g, Lus10035768.g, Lus10035769.g, Lus10035775.g, Lus10035778.g, Lus10035787.g, Lus10035805.g, Lus10035806.g, Lus10035807.g, Lus10035808.g, Lus10035809.g,
Lus10035819.g, Lus10035821.g, Lus10035822.g, Lus10035824.g, Lus10035827.g, Lus10035838.g, Lus10035839.g, Lus10035842.g, Lus10035845.g, Lus10035848.g, Lus10035852.g, Lus10035853.g, Lus10035860.g, Lus10035866.g, Lus10035870.g, Lus10035872.g, Lus10035877.g, Lus10035889.g, Lus10035897.g, Lus10035898.g, Lus10035901.g, Lus10035908.g, Lus10035909.g, Lus10035910.g, Lus10035911.g,
Lus10035915.g, Lus10035919.g, Lus10035922.g, Lus10035924.g, Lus10035927.g, Lus10035929.g, Lus10035937.g, Lus10035949.g, Lus10035954.g, Lus10035955.g, Lus10035956.g, Lus10035959.g, Lus10035964.g, Lus10035971.g, Lus10035980.g, Lus10035984.g, Lus10035985.g, Lus10035987.g, Lus10035988.g, Lus10035990.g, Lus10036004.g, Lus10036010.g, Lus10036011.g, Lus10036012.g, Lus10036018.g,
Lus10036025.g, Lus10036050.g, Lus10036061.g, Lus10036067.g, Lus10036072.g, Lus10036073.g, Lus10036085.g, Lus10036086.g, Lus10036097.g, Lus10036100.g, Lus10036109.g, Lus10036115.g, Lus10036116.g, Lus10036119.g, Lus10036123.g, Lus10036135.g, Lus10036137.g, Lus10036154.g, Lus10036155.g, Lus10036172.g, Lus10036179.g, Lus10036200.g, Lus10036207.g, Lus10036221.g, Lus10036223.g,
Lus10036226.g, Lus10036228.g, Lus10036229.g, Lus10036235.g, Lus10036240.g, Lus10036247.g, Lus10036266.g, Lus10036268.g, Lus10036278.g, Lus10036283.g, Lus10036286.g, Lus10036288.g, Lus10036289.g, Lus10036290.g, Lus10036297.g, Lus10036299.g, Lus10036303.g, Lus10036306.g, Lus10036308.g, Lus10036321.g, Lus10036325.g, Lus10036327.g, Lus10036328.g, Lus10036329.g, Lus10036331.g,
Lus10036333.g, Lus10036335.g, Lus10036338.g, Lus10036339.g, Lus10036340.g, Lus10036343.g, Lus10036344.g, Lus10036345.g, Lus10036347.g, Lus10036372.g, Lus10036384.g, Lus10036385.g, Lus10036399.g, Lus10036408.g, Lus10036409.g, Lus10036415.g, Lus10036424.g, Lus10036446.g, Lus10036456.g, Lus10036467.g, Lus10036479.g, Lus10036485.g, Lus10036496.g, Lus10036499.g, Lus10036501.g,
Lus10036513.g, Lus10036519.g, Lus10036533.g, Lus10036550.g, Lus10036559.g, Lus10036567.g, Lus10036568.g, Lus10036575.g, Lus10036583.g, Lus10036586.g, Lus10036589.g, Lus10036591.g, Lus10036602.g, Lus10036604.g, Lus10036605.g, Lus10036606.g, Lus10036608.g, Lus10036609.g, Lus10036613.g, Lus10036618.g, Lus10036621.g, Lus10036622.g, Lus10036628.g, Lus10036635.g, Lus10036636.g,
Lus10036639.g, Lus10036647.g, Lus10036657.g, Lus10036660.g, Lus10036672.g, Lus10036673.g, Lus10036675.g, Lus10036676.g, Lus10036689.g, Lus10036693.g, Lus10036694.g, Lus10036699.g, Lus10036703.g, Lus10036717.g, Lus10036726.g, Lus10036727.g, Lus10036728.g, Lus10036730.g, Lus10036732.g, Lus10036739.g, Lus10036741.g, Lus10036749.g, Lus10036754.g, Lus10036761.g, Lus10036763.g,
Lus10036766.g, Lus10036767.g, Lus10036768.g, Lus10036772.g, Lus10036779.g, Lus10036782.g, Lus10036786.g, Lus10036794.g, Lus10036798.g, Lus10036843.g, Lus10036851.g, Lus10036852.g, Lus10036854.g, Lus10036863.g, Lus10036874.g, Lus10036877.g, Lus10036879.g, Lus10036889.g, Lus10036891.g, Lus10036898.g, Lus10036914.g, Lus10036926.g, Lus10036937.g, Lus10036941.g, Lus10036946.g,
Lus10036948.g, Lus10036953.g, Lus10036960.g, Lus10036973.g, Lus10036978.g, Lus10036997.g, Lus10036998.g, Lus10037030.g, Lus10037040.g, Lus10037045.g, Lus10037046.g, Lus10037049.g, Lus10037057.g, Lus10037074.g, Lus10037084.g, Lus10037092.g, Lus10037094.g, Lus10037118.g, Lus10037121.g, Lus10037133.g, Lus10037134.g, Lus10037136.g, Lus10037143.g, Lus10037146.g, Lus10037147.g,
Lus10037157.g, Lus10037164.g, Lus10037167.g, Lus10037176.g, Lus10037178.g, Lus10037195.g, Lus10037198.g, Lus10037205.g, Lus10037211.g, Lus10037215.g, Lus10037217.g, Lus10037235.g, Lus10037239.g, Lus10037247.g, Lus10037253.g, Lus10037254.g, Lus10037271.g, Lus10037274.g, Lus10037276.g, Lus10037290.g, Lus10037291.g, Lus10037299.g, Lus10037301.g, Lus10037304.g, Lus10037305.g,
Lus10037315.g, Lus10037318.g, Lus10037328.g, Lus10037330.g, Lus10037331.g, Lus10037336.g, Lus10037339.g, Lus10037342.g, Lus10037344.g, Lus10037350.g, Lus10037354.g, Lus10037358.g, Lus10037361.g, Lus10037376.g, Lus10037381.g, Lus10037388.g, Lus10037404.g, Lus10037412.g, Lus10037423.g, Lus10037424.g, Lus10037426.g, Lus10037434.g, Lus10037454.g, Lus10037455.g, Lus10037472.g,
Lus10037475.g, Lus10037478.g, Lus10037482.g, Lus10037487.g, Lus10037490.g, Lus10037491.g, Lus10037496.g, Lus10037497.g, Lus10037498.g, Lus10037501.g, Lus10037511.g, Lus10037522.g, Lus10037523.g, Lus10037524.g, Lus10037526.g, Lus10037546.g, Lus10037551.g, Lus10037553.g, Lus10037554.g, Lus10037558.g, Lus10037560.g, Lus10037561.g, Lus10037562.g, Lus10037563.g, Lus10037586.g,
Lus10037589.g, Lus10037594.g, Lus10037604.g, Lus10037614.g, Lus10037621.g, Lus10037653.g, Lus10037658.g, Lus10037669.g, Lus10037672.g, Lus10037673.g, Lus10037674.g, Lus10037677.g, Lus10037683.g, Lus10037702.g, Lus10037705.g, Lus10037713.g, Lus10037714.g, Lus10037716.g, Lus10037717.g, Lus10037719.g, Lus10037720.g, Lus10037727.g, Lus10037736.g, Lus10037741.g, Lus10037747.g,
Lus10037750.g, Lus10037759.g, Lus10037760.g, Lus10037771.g, Lus10037772.g, Lus10037778.g, Lus10037783.g, Lus10037785.g, Lus10037787.g, Lus10037788.g, Lus10037805.g, Lus10037808.g, Lus10037816.g, Lus10037819.g, Lus10037820.g, Lus10037831.g, Lus10037832.g, Lus10037833.g, Lus10037838.g, Lus10037845.g, Lus10037849.g, Lus10037853.g, Lus10037858.g, Lus10037863.g, Lus10037871.g,
Lus10037891.g, Lus10037892.g, Lus10037895.g, Lus10037902.g, Lus10037907.g, Lus10037910.g, Lus10037913.g, Lus10037920.g, Lus10037921.g, Lus10037924.g, Lus10037925.g, Lus10037927.g, Lus10037938.g, Lus10037939.g, Lus10037944.g, Lus10037945.g, Lus10037946.g, Lus10037947.g, Lus10037965.g, Lus10037970.g, Lus10037978.g, Lus10037987.g, Lus10037989.g, Lus10037993.g, Lus10037994.g,
Lus10037996.g, Lus10038004.g, Lus10038007.g, Lus10038008.g, Lus10038011.g, Lus10038015.g, Lus10038023.g, Lus10038028.g, Lus10038029.g, Lus10038033.g, Lus10038034.g, Lus10038038.g, Lus10038039.g, Lus10038042.g, Lus10038048.g, Lus10038066.g, Lus10038071.g, Lus10038072.g, Lus10038079.g, Lus10038084.g, Lus10038087.g, Lus10038091.g, Lus10038092.g, Lus10038093.g, Lus10038094.g,
Lus10038100.g, Lus10038101.g, Lus10038110.g, Lus10038125.g, Lus10038135.g, Lus10038142.g, Lus10038147.g, Lus10038148.g, Lus10038152.g, Lus10038162.g, Lus10038188.g, Lus10038189.g, Lus10038211.g, Lus10038216.g, Lus10038217.g, Lus10038218.g, Lus10038219.g, Lus10038220.g, Lus10038221.g, Lus10038223.g, Lus10038238.g, Lus10038249.g, Lus10038254.g, Lus10038260.g, Lus10038262.g,
Lus10038268.g, Lus10038270.g, Lus10038278.g, Lus10038279.g, Lus10038289.g, Lus10038290.g, Lus10038291.g, Lus10038292.g, Lus10038306.g, Lus10038308.g, Lus10038310.g, Lus10038314.g, Lus10038319.g, Lus10038337.g, Lus10038342.g, Lus10038345.g, Lus10038346.g, Lus10038354.g, Lus10038361.g, Lus10038362.g, Lus10038364.g, Lus10038375.g, Lus10038387.g, Lus10038392.g, Lus10038403.g,
Lus10038405.g, Lus10038409.g, Lus10038437.g, Lus10038444.g, Lus10038446.g, Lus10038448.g, Lus10038449.g, Lus10038458.g, Lus10038464.g, Lus10038483.g, Lus10038501.g, Lus10038512.g, Lus10038528.g, Lus10038543.g, Lus10038550.g, Lus10038568.g, Lus10038603.g, Lus10038605.g, Lus10038606.g, Lus10038610.g, Lus10038619.g, Lus10038627.g, Lus10038633.g, Lus10038634.g, Lus10038635.g,
Lus10038636.g, Lus10038641.g, Lus10038642.g, Lus10038649.g, Lus10038652.g, Lus10038653.g, Lus10038673.g, Lus10038674.g, Lus10038678.g, Lus10038680.g, Lus10038681.g, Lus10038691.g, Lus10038696.g, Lus10038709.g, Lus10038712.g, Lus10038721.g, Lus10038727.g, Lus10038740.g, Lus10038745.g, Lus10038749.g, Lus10038751.g, Lus10038771.g, Lus10038776.g, Lus10038777.g, Lus10038784.g,
Lus10038790.g, Lus10038806.g, Lus10038808.g, Lus10038812.g, Lus10038819.g, Lus10038820.g, Lus10038823.g, Lus10038837.g, Lus10038850.g, Lus10038857.g, Lus10038860.g, Lus10038863.g, Lus10038894.g, Lus10038895.g, Lus10038920.g, Lus10038930.g, Lus10038934.g, Lus10038935.g, Lus10038936.g, Lus10038948.g, Lus10038951.g, Lus10038952.g, Lus10038958.g, Lus10038959.g, Lus10038981.g,
Lus10038987.g, Lus10038997.g, Lus10039000.g, Lus10039002.g, Lus10039013.g, Lus10039016.g, Lus10039025.g, Lus10039028.g, Lus10039029.g, Lus10039033.g, Lus10039050.g, Lus10039053.g, Lus10039054.g, Lus10039069.g, Lus10039073.g, Lus10039074.g, Lus10039075.g, Lus10039082.g, Lus10039086.g, Lus10039087.g, Lus10039091.g, Lus10039095.g, Lus10039106.g, Lus10039109.g, Lus10039112.g,
Lus10039113.g, Lus10039116.g, Lus10039119.g, Lus10039128.g, Lus10039129.g, Lus10039131.g, Lus10039141.g, Lus10039142.g, Lus10039145.g, Lus10039159.g, Lus10039170.g, Lus10039183.g, Lus10039185.g, Lus10039204.g, Lus10039218.g, Lus10039219.g, Lus10039222.g, Lus10039223.g, Lus10039225.g, Lus10039234.g, Lus10039235.g, Lus10039245.g, Lus10039283.g, Lus10039294.g, Lus10039296.g,
Lus10039309.g, Lus10039312.g, Lus10039316.g, Lus10039323.g, Lus10039324.g, Lus10039326.g, Lus10039331.g, Lus10039339.g, Lus10039355.g, Lus10039357.g, Lus10039358.g, Lus10039363.g, Lus10039366.g, Lus10039367.g, Lus10039370.g, Lus10039389.g, Lus10039392.g, Lus10039405.g, Lus10039410.g, Lus10039413.g, Lus10039421.g, Lus10039422.g, Lus10039428.g, Lus10039429.g, Lus10039438.g,
Lus10039440.g, Lus10039443.g, Lus10039445.g, Lus10039460.g, Lus10039462.g, Lus10039471.g, Lus10039484.g, Lus10039485.g, Lus10039487.g, Lus10039500.g, Lus10039501.g, Lus10039502.g, Lus10039507.g, Lus10039514.g, Lus10039519.g, Lus10039521.g, Lus10039524.g, Lus10039532.g, Lus10039537.g, Lus10039545.g, Lus10039553.g, Lus10039573.g, Lus10039575.g, Lus10039580.g, Lus10039581.g,
Lus10039590.g, Lus10039600.g, Lus10039601.g, Lus10039613.g, Lus10039620.g, Lus10039622.g, Lus10039629.g, Lus10039641.g, Lus10039644.g, Lus10039647.g, Lus10039648.g, Lus10039650.g, Lus10039652.g, Lus10039655.g, Lus10039663.g, Lus10039672.g, Lus10039673.g, Lus10039675.g, Lus10039684.g, Lus10039690.g, Lus10039708.g, Lus10039717.g, Lus10039727.g, Lus10039731.g, Lus10039738.g,
Lus10039749.g, Lus10039751.g, Lus10039787.g, Lus10039794.g, Lus10039795.g, Lus10039803.g, Lus10039812.g, Lus10039820.g, Lus10039830.g, Lus10039833.g, Lus10039848.g, Lus10039853.g, Lus10039854.g, Lus10039881.g, Lus10039886.g, Lus10039891.g, Lus10039899.g, Lus10039907.g, Lus10039919.g, Lus10039926.g, Lus10039928.g, Lus10039934.g, Lus10039944.g, Lus10039969.g, Lus10039983.g,
Lus10039985.g, Lus10039986.g, Lus10039988.g, Lus10039990.g, Lus10039998.g, Lus10040001.g, Lus10040002.g, Lus10040006.g, Lus10040007.g, Lus10040008.g, Lus10040011.g, Lus10040012.g, Lus10040019.g, Lus10040038.g, Lus10040044.g, Lus10040061.g, Lus10040067.g, Lus10040075.g, Lus10040076.g, Lus10040081.g, Lus10040082.g, Lus10040090.g, Lus10040091.g, Lus10040096.g, Lus10040097.g,
Lus10040101.g, Lus10040102.g, Lus10040103.g, Lus10040107.g, Lus10040114.g, Lus10040121.g, Lus10040124.g, Lus10040136.g, Lus10040140.g, Lus10040157.g, Lus10040175.g, Lus10040180.g, Lus10040181.g, Lus10040188.g, Lus10040196.g, Lus10040201.g, Lus10040203.g, Lus10040206.g, Lus10040217.g, Lus10040220.g, Lus10040230.g, Lus10040234.g, Lus10040237.g, Lus10040238.g, Lus10040239.g,
Lus10040247.g, Lus10040255.g, Lus10040272.g, Lus10040276.g, Lus10040298.g, Lus10040301.g, Lus10040314.g, Lus10040339.g, Lus10040344.g, Lus10040347.g, Lus10040348.g, Lus10040355.g, Lus10040361.g, Lus10040365.g, Lus10040367.g, Lus10040375.g, Lus10040381.g, Lus10040385.g, Lus10040387.g, Lus10040389.g, Lus10040391.g, Lus10040401.g, Lus10040403.g, Lus10040410.g, Lus10040413.g,
Lus10040453.g, Lus10040480.g, Lus10040481.g, Lus10040488.g, Lus10040493.g, Lus10040499.g, Lus10040500.g, Lus10040504.g, Lus10040505.g, Lus10040516.g, Lus10040534.g, Lus10040539.g, Lus10040556.g, Lus10040561.g, Lus10040566.g, Lus10040567.g, Lus10040568.g, Lus10040582.g, Lus10040584.g, Lus10040585.g, Lus10040588.g, Lus10040604.g, Lus10040605.g, Lus10040611.g, Lus10040613.g,
Lus10040644.g, Lus10040645.g, Lus10040664.g, Lus10040667.g, Lus10040668.g, Lus10040670.g, Lus10040672.g, Lus10040681.g, Lus10040695.g, Lus10040696.g, Lus10040700.g, Lus10040704.g, Lus10040707.g, Lus10040712.g, Lus10040716.g, Lus10040731.g, Lus10040739.g, Lus10040742.g, Lus10040745.g, Lus10040751.g, Lus10040752.g, Lus10040763.g, Lus10040773.g, Lus10040782.g, Lus10040787.g,
Lus10040790.g, Lus10040804.g, Lus10040807.g, Lus10040821.g, Lus10040823.g, Lus10040834.g, Lus10040840.g, Lus10040864.g, Lus10040871.g, Lus10040880.g, Lus10040881.g, Lus10040892.g, Lus10040899.g, Lus10040904.g, Lus10040910.g, Lus10040912.g, Lus10040913.g, Lus10040919.g, Lus10040922.g, Lus10040930.g, Lus10040942.g, Lus10040943.g, Lus10040948.g, Lus10040950.g, Lus10040966.g,
Lus10040974.g, Lus10040980.g, Lus10040981.g, Lus10040982.g, Lus10040985.g, Lus10040986.g, Lus10041000.g, Lus10041002.g, Lus10041007.g, Lus10041009.g, Lus10041021.g, Lus10041025.g, Lus10041026.g, Lus10041030.g, Lus10041037.g, Lus10041043.g, Lus10041047.g, Lus10041055.g, Lus10041062.g, Lus10041063.g, Lus10041064.g, Lus10041072.g, Lus10041079.g, Lus10041083.g, Lus10041084.g,
Lus10041093.g, Lus10041105.g, Lus10041107.g, Lus10041119.g, Lus10041125.g, Lus10041127.g, Lus10041130.g, Lus10041137.g, Lus10041139.g, Lus10041149.g, Lus10041150.g, Lus10041152.g, Lus10041159.g, Lus10041160.g, Lus10041176.g, Lus10041178.g, Lus10041179.g, Lus10041182.g, Lus10041183.g, Lus10041186.g, Lus10041188.g, Lus10041215.g, Lus10041221.g, Lus10041224.g, Lus10041228.g,
Lus10041241.g, Lus10041251.g, Lus10041254.g, Lus10041258.g, Lus10041262.g, Lus10041263.g, Lus10041272.g, Lus10041273.g, Lus10041276.g, Lus10041280.g, Lus10041285.g, Lus10041288.g, Lus10041296.g, Lus10041300.g, Lus10041306.g, Lus10041310.g, Lus10041311.g, Lus10041313.g, Lus10041338.g, Lus10041343.g, Lus10041355.g, Lus10041356.g, Lus10041360.g, Lus10041361.g, Lus10041362.g,
Lus10041366.g, Lus10041367.g, Lus10041369.g, Lus10041396.g, Lus10041397.g, Lus10041402.g, Lus10041421.g, Lus10041426.g, Lus10041428.g, Lus10041429.g, Lus10041430.g, Lus10041437.g, Lus10041441.g, Lus10041444.g, Lus10041449.g, Lus10041455.g, Lus10041461.g, Lus10041486.g, Lus10041487.g, Lus10041488.g, Lus10041489.g, Lus10041493.g, Lus10041494.g, Lus10041496.g, Lus10041500.g,
Lus10041502.g, Lus10041512.g, Lus10041516.g, Lus10041521.g, Lus10041528.g, Lus10041530.g, Lus10041533.g, Lus10041534.g, Lus10041541.g, Lus10041543.g, Lus10041558.g, Lus10041564.g, Lus10041571.g, Lus10041572.g, Lus10041575.g, Lus10041578.g, Lus10041581.g, Lus10041584.g, Lus10041588.g, Lus10041592.g, Lus10041593.g, Lus10041595.g, Lus10041596.g, Lus10041613.g, Lus10041624.g,
Lus10041628.g, Lus10041635.g, Lus10041641.g, Lus10041659.g, Lus10041664.g, Lus10041670.g, Lus10041676.g, Lus10041678.g, Lus10041681.g, Lus10041685.g, Lus10041703.g, Lus10041704.g, Lus10041705.g, Lus10041708.g, Lus10041710.g, Lus10041719.g, Lus10041744.g, Lus10041748.g, Lus10041769.g, Lus10041775.g, Lus10041780.g, Lus10041789.g, Lus10041794.g, Lus10041797.g, Lus10041798.g,
Lus10041799.g, Lus10041811.g, Lus10041815.g, Lus10041822.g, Lus10041836.g, Lus10041844.g, Lus10041855.g, Lus10041857.g, Lus10041859.g, Lus10041870.g, Lus10041874.g, Lus10041875.g, Lus10041879.g, Lus10041881.g, Lus10041882.g, Lus10041883.g, Lus10041884.g, Lus10041885.g, Lus10041887.g, Lus10041899.g, Lus10041906.g, Lus10041910.g, Lus10041922.g, Lus10041924.g, Lus10041931.g,
Lus10041947.g, Lus10041958.g, Lus10041967.g, Lus10041974.g, Lus10041999.g, Lus10042006.g, Lus10042007.g, Lus10042012.g, Lus10042040.g, Lus10042043.g, Lus10042049.g, Lus10042051.g, Lus10042057.g, Lus10042061.g, Lus10042063.g, Lus10042064.g, Lus10042065.g, Lus10042069.g, Lus10042070.g, Lus10042078.g, Lus10042079.g, Lus10042082.g, Lus10042113.g, Lus10042122.g, Lus10042126.g,
Lus10042128.g, Lus10042129.g, Lus10042131.g, Lus10042140.g, Lus10042142.g, Lus10042156.g, Lus10042166.g, Lus10042167.g, Lus10042174.g, Lus10042177.g, Lus10042183.g, Lus10042186.g, Lus10042189.g, Lus10042193.g, Lus10042194.g, Lus10042199.g, Lus10042211.g, Lus10042225.g, Lus10042227.g, Lus10042228.g, Lus10042251.g, Lus10042254.g, Lus10042264.g, Lus10042271.g, Lus10042279.g,
Lus10042288.g, Lus10042292.g, Lus10042298.g, Lus10042299.g, Lus10042304.g, Lus10042307.g, Lus10042308.g, Lus10042316.g, Lus10042318.g, Lus10042322.g, Lus10042324.g, Lus10042326.g, Lus10042328.g, Lus10042332.g, Lus10042336.g, Lus10042337.g, Lus10042349.g, Lus10042353.g, Lus10042356.g, Lus10042358.g, Lus10042362.g, Lus10042370.g, Lus10042371.g, Lus10042372.g, Lus10042374.g,
Lus10042385.g, Lus10042386.g, Lus10042389.g, Lus10042406.g, Lus10042407.g, Lus10042413.g, Lus10042415.g, Lus10042422.g, Lus10042435.g, Lus10042439.g, Lus10042455.g, Lus10042459.g, Lus10042461.g, Lus10042475.g, Lus10042478.g, Lus10042499.g, Lus10042514.g, Lus10042531.g, Lus10042564.g, Lus10042565.g, Lus10042576.g, Lus10042577.g, Lus10042595.g, Lus10042601.g, Lus10042602.g,
Lus10042605.g, Lus10042606.g, Lus10042618.g, Lus10042625.g, Lus10042628.g, Lus10042637.g, Lus10042645.g, Lus10042646.g, Lus10042650.g, Lus10042652.g, Lus10042654.g, Lus10042656.g, Lus10042664.g, Lus10042667.g, Lus10042672.g, Lus10042675.g, Lus10042681.g, Lus10042685.g, Lus10042686.g, Lus10042690.g, Lus10042692.g, Lus10042700.g, Lus10042701.g, Lus10042726.g, Lus10042734.g,
Lus10042741.g, Lus10042746.g, Lus10042768.g, Lus10042770.g, Lus10042771.g, Lus10042774.g, Lus10042785.g, Lus10042791.g, Lus10042793.g, Lus10042798.g, Lus10042800.g, Lus10042802.g, Lus10042816.g, Lus10042817.g, Lus10042820.g, Lus10042825.g, Lus10042829.g, Lus10042833.g, Lus10042843.g, Lus10042844.g, Lus10042849.g, Lus10042854.g, Lus10042856.g, Lus10042857.g, Lus10042858.g,
Lus10042861.g, Lus10042865.g, Lus10042867.g, Lus10042875.g, Lus10042880.g, Lus10042891.g, Lus10042892.g, Lus10042894.g, Lus10042899.g, Lus10042912.g, Lus10042913.g, Lus10042930.g, Lus10042933.g, Lus10042938.g, Lus10042953.g, Lus10042965.g, Lus10042966.g, Lus10042967.g, Lus10042976.g, Lus10042977.g, Lus10042978.g, Lus10042988.g, Lus10042992.g, Lus10042997.g, Lus10042998.g,
Lus10043000.g, Lus10043014.g, Lus10043017.g, Lus10043019.g, Lus10043033.g, Lus10043036.g, Lus10043053.g, Lus10043055.g, Lus10043061.g, Lus10043076.g, Lus10043088.g, Lus10043091.g, Lus10043092.g, Lus10043093.g, Lus10043095.g, Lus10043102.g, Lus10043111.g, Lus10043119.g, Lus10043132.g, Lus10043135.g, Lus10043136.g, Lus10043137.g, Lus10043139.g, Lus10043149.g, Lus10043152.g,
Lus10043153.g, Lus10043157.g, Lus10043179.g, Lus10043190.g, Lus10043195.g, Lus10043199.g, Lus10043200.g, Lus10043206.g, Lus10043209.g, Lus10043211.g, Lus10043213.g, Lus10043217.g, Lus10043221.g, Lus10043234.g, Lus10043239.g, Lus10043243.g, Lus10043246.g, Lus10043262.g, Lus10043263.g, Lus10043264.g, Lus10043266.g, Lus10043286.g, Lus10043289.g, Lus10043292.g, Lus10043299.g,
Lus10043318.g, Lus10043332.g, Lus10043338.g, Lus10043350.g, Lus10043351.g, Lus10043353.g, Lus10043361.g, Lus10043363.g, Lus10043368.g, Lus10043369.g, Lus10043391.g, Lus10043395.g, Lus10043417.g, Lus10043418.g, Lus10043420.g, Lus10043421.g, Lus10043426.g, Lus10043432.g, Lus10043438.g, Lus10043439.g, Lus10043448.g, Lus10043450.g, Lus10043460.g, Lus10043471.g, Lus10043473.g,
Lus10043477.g, Lus10043483.g
